Pyridoxal 5'-phosphate salvage in Actibacterium atlanticum

Class: Cofactor metabolism. Proteins placed by automatic annotation (unreviewed entries).

Sub-pathway: pyridoxal 5'-phosphate from pyridoxine 5'-phosphate
Step 1 of 1: pyridoxal 5'-phosphate synthase (EC 1.4.3.5). Genes: pdxH (ATO10_01660, A0A058ZQH5)
  pyridoxine 5'-phosphate + O2 = pyridoxal 5'-phosphate + H2O2 [RHEA:15149]
  pyridoxamine 5'-phosphate + O2 + H2O = pyridoxal 5'-phosphate + H2O2 + NH4(+) [RHEA:15817]
